# Streptomycin biosynthesis - Serratia marcescens WW4
KEGG pathway smw00521
Organism: Serratia marcescens WW4 (Prokaryotes > Bacteria > Enterobacteria > Serratia)
Derived from the reference map by orthology, which does not show that the pathway is active here.
Class: Metabolism > Biosynthesis of other secondary metabolites

dTDP-L-Rha biosynthesis, Glc-1P => dTDP-L-Rha (module M00793, partly present)
1. D-Glucose 1-phosphate => dTDP-glucose. dTTP + D-Glucose 1-phosphate <=> Diphosphate + dTDP-glucose (R02328, EC 2.7.7.24). Catalysed by glucose-1-phosphate thymidylyltransferase: rffH (SMWW4_v1c01760), SMWW4_v1c05140.
2. dTDP-glucose => dTDP-4-oxo-6-deoxy-D-glucose. dTDP-glucose <=> dTDP-4-oxo-6-deoxy-D-glucose + H2O (R06513, EC 4.2.1.46). Catalysed by dTDP-glucose 4,6-dehydratase: SMWW4_v1c01750, SMWW4_v1c05130.
3. dTDP-4-oxo-6-deoxy-D-glucose => dTDP-4-dehydro-beta-L-rhamnose. Reaction R06514. No gene is listed for this step.
4. dTDP-4-dehydro-beta-L-rhamnose => dTDP-L-rhamnose. Reaction R02777. No gene is listed for this step.

Further reactions
  D-Glucose 1-phosphate <=> D-Glucose 6-phosphate (R08639, EC 5.4.2.2). Catalysed by phosphoglucomutase: pgm (SMWW4_v1c12060).
  1D-myo-Inositol 3-phosphate => myo-Inositol. 1D-myo-Inositol 3-phosphate + H2O <=> myo-Inositol + Orthophosphate (R01187, EC 3.1.3.25). Catalysed by myo-inositol-1(or 4)-monophosphatase: SMWW4_v1c25050, suhB (SMWW4_v1c37340).
  myo-Inositol => 2,4,6/3,5-Pentahydroxycyclohexanone. myo-Inositol + NAD+ <=> 2,4,6/3,5-Pentahydroxycyclohexanone + NADH + H+ (R01183, EC 1.1.1.18). Catalysed by myo-inositol 2-dehydrogenase / D-chiro-inositol 1-dehydrogenase: SMWW4_v1c46090.
  D-Glucose => D-Glucose 6-phosphate. ATP + D-Glucose <=> ADP + D-Glucose 6-phosphate (R00299, EC 2.7.1.2). Catalysed by glucokinase: glk (SMWW4_v1c35280).
